Protein modification > glycosylation > N-linked glycosylation > dolichol-phosphate-linked oligosaccharide precursor assembly > flippase (RFT1)
Brassica oleracea, MapMan bin assignment (PLAZA 5.0)

Identifier: 18.1.1.4.12
Parent bin: Protein modification > glycosylation > N-linked glycosylation > dolichol-phosphate-linked oligosaccharide precursor assembly

Genes assigned to this bin (2):
- BolC2t06286H
- BolC9t59715H
